β-caryophyllene biosynthesis

Organism: Capsicum annuum
Source: CannuumCyc enzyme list, placed on PMN pathways by enzyme name (computationally predicted pathway/genome database)

Reaction steps:
1. (2E,6E)-farnesyl diphosphate => (-)-β-elemene + diphosphate (EC 4.2.3; RXN-8432)
   no enzyme is linked to this step in the database
2. (2E,6E)-farnesyl diphosphate => α-humulene + diphosphate (EC 4.2.3.104; RXN-8415)
   enzyme: alpha-humulene synthase, encoded by CA12g10840, CA12g12540, CA03g00580, CA03g00600, CA03g00610, CA03g04060, CA06g11440, CA08g10200, CA09g15050
3. (2E,6E)-farnesyl diphosphate => (-)-β-caryophyllene + diphosphate (EC 4.2.3.57; RXN-8414)
   enzyme: alpha-humulene synthase, encoded by CA12g10840, CA12g12540, CA03g00580, CA03g00600, CA03g00610, CA03g04060, CA06g11440, CA08g10200, CA09g15050
   follows step 1

Genes (9): CA12g10840, CA12g12540, CA03g00580, CA03g00600, CA03g00610, CA03g04060, CA06g11440, CA08g10200, CA09g15050

Identifier: PWY-6275
Pathway class: Sesquiterpenoid Biosynthesis
Linked pathways: (2E,6E)-farnesyl diphosphate -> trans, trans-farnesyl diphosphate biosynthesis
Evidence in the reference record: experimental
References: PMID 18574142

Summary (from the reference record of this pathway):
beta-caryophyllene is bicyclic sesquiterpenoid found in the essential oils of Cannabis sativa, Clove and rosemary. The beta-caryophyllene is the first dietary cannabinoid approved by FDA. It selectively binds to the cannabinoid receptor type 1 (CB1) and (CB2). It is used in the treatment regimens of inflamation, pain, osteoporosis and atheroscelerosis [PMID 18574142]. (E)-BCP is identified as a functional nonpsychoactive CB2 receptor ligand in foodstuff and as a macrocyclic antiinflammatory cannabinoid in Cannabis [PMID 18574142]. As a component of clove oil extracted from syzigium, used in herbal medicine to treat pain, it is shown to posses aneasthetic activity [PMID 11482764]. Since it is extensively used as a fragrance chemical in food and cosmetics, its allergen potential was evaluated and shown that it rapidly oxidizes upon exposure to air and the caryophyllene oxide can be a mild skin allergen [PMID 16226832]. The enzyme that catalyzes the cyclization of FPP to form beta-caryophyllene has been characterized from a number of plant species included maize where it has been shown that this trait was lost and regained during cycles of domestication [PMID 18296628].
